Reactions with no subsystem in Aspergillus niger (part 7 of 17)
Subsystem of Ani_draft (panAsp-GEM), a genome-scale metabolic model of Aspergillus niger. It holds 1499 reactions and 1078 genes.

476. Malformine C synthesis
   2 L-Cysteine + 2 L-Leucine + NAD+ + L-Valine => 5 Water + NADH + Malformin C; Malformin B1B; Malformin A3 (cyclo-D-Cys-D-Cys-L-Val-D-Leu-L-Leu)  (cytoplasm)

477. Aminoacyl-tRNA synthetase (Cys)
   ATP + L-Cysteine + Aminoacyl-tRNA (Cys) => AMP + Pyrophosphate + Aminoacyl-tRNA (Cys) loaded  (cytoplasm)
   Genes: 1131359;1202990;1202993;1116186;1100584;1081181;1081272;1116187;1060365;1116188;1100583;1080824;1100582;1149418;1156384;1064106;1170533;1181605;1068892;211236;1141990;1141991;1161998

478. Hercynylcysteine S-oxide synthesis, EC 1.14.99.51, 2.1.1.44
   L-Cysteine + L-Histidine + Oxygen + 3 S-Adenosyl-L-methionine => Water + 3 S-Adenosyl-L-homocysteine + Hercynylcysteine sulfoxide  (cytoplasm)
   Genes: 48814;1211017;1120376;1120377;1086602;1151402;1087031;1164232;1134462;1157855;1173735;1183972;1068315;1104744;1104745;1063745;1059367;1211019;1086487;1104743;1120375

479. PLP-mediated C-S lyase, EC 4.4.1.-
   2 Vacuolar protons + Hercynylcysteine sulfoxide => Ammonia + Pyruvate + Ergothioneine  (cytoplasm)
   Genes: 1163253;1133028;1084623;1078061;1102907;1118519;1102906;1182951;1102905;1118518;1118517;1157206;1150469;1071837;1172283;1069881;1084451;43938;1084345;1207467

480. Cysteine dioxygenase, EC 1.13.11.20
   L-Cysteine + Oxygen => 3-sulfino-L-alanine  (cytoplasm)
   Genes: 1094548;1167584;1111344;1138696;1126992;54961;1147004;1033796;1178106;1187490;1064618 or 1129005;1179575;127313;1097246;1188560;1113358;1039022;1067271;1147861

481. Cystathionine-beta-lyase, EC 4.4.1.8
   Water + L-Cystathionine => L-Homocysteine + Ammonia + Pyruvate  (cytoplasm)
   Genes: 201388;1059356;1149184;1170189;1115635;1181326;1100028;1100029;1100030;1115633;1115634;1002315;1068672;1068685;1156196;1081033;1131030;1161736;1080665;1202053;1170190;1181327;1131031;1161737;1202055;1115636;1115637;1081218;1081608;1061987;1067952;1100031;1100032;1141772;1081360

482. Sulfur dioxygenase, EC 1.13.11.18
   Sulfite <=> Water + Oxygen + Sulfur  (cytoplasm)
   Genes: 1184156;1151562;40220;1173979;1211592;1157963;1173978;181342;1134699

483. Sulfite oxidase, EC 1.8.3.1
   Water + Sulfite + Oxygen => Hydrogen peroxide + Sulfate  (cytoplasm)
   Genes: 1114279;1169302;1114281;1073131;1161122;1155594;1129932;1129931;1129933;1098250;1189311;1042855;1140971;1098487;1074174;1180448;1148550;38023;1099088;1077346;1148551;1114280

484. ATP sulfurylase, EC 2.7.7.4
   ATP + Sulfate => Adenylyl sulfate + Pyrophosphate  (cytoplasm)
   Genes: 1139670;1072007;1179098;1096540;209058;1078833;1147513;1147514;1160543;1112707;1112708;1112709;1037015;1095515;1095629;1188163;1128354;1128353;1128355;1074985;1154915;1037017;1037016;1168219

485. Adenylylsulfate kinase, EC 2.7.1.25
   Adenylyl sulfate + ATP => ADP + 3'-Phosphoadenylyl sulfate  (cytoplasm)
   Genes: 1188942;1168950;1140530;1227629;1098671;1097804;1065272;1098881;1061732;1060564;1168951;1129492;1129493;1148216;1113846;1155387;1113847;1160951;208264;1140531;1040957;1098558;1098986;1078126;1062796;1179992

486. PAPS reductase, EC 1.8.4.8
   3'-Phosphoadenylyl sulfate + Reduced thioredoxin => Sulfite + Oxidized thioredoxin + Adenosine 3',5'-bisphosphate  (cytoplasm)
   Genes: 1128352;1128351;1179097;56053;1037011;1128350;1168218;1112705;1112704;1160542;1112706;1188162;1154914;1095862;1096454;1096386;1073936;1077054;1075870;1139669

487. Thioredoxin reductase, EC 1.8.1.9
   NADPH + Oxidized thioredoxin => NADP+ + Reduced thioredoxin  (cytoplasm)
   Genes: 50359;1084799;1172413;1133164;1077213;1150570 or 1117679;1117677;1117678;1102070;1102069;1156922;1182514;1171716;1102068;205782;1162833;1008123;1132487;1150100;1082853;1082540;1083983;1078060;1076315;1076397;1142772

488. Ribonucleotide reductase, EC 1.17.4.1
   ADP + Reduced thioredoxin => dADP + Water + Oxidized thioredoxin  (cytoplasm)
   Genes: 1131479;1156456;1142078;1162094;1081146;1116399;1116398;1116400;1100794;1100795;1100796;1004153;1149507;1063198;56635;1170662;1181711;1080697;1066220;1080632;1076590;1142079 and 1138219;1126166;1159848;57102;1153956;1126165;1187062;1031508;1110523;1167182;1110524;1110525;1126164;1065224;1094280;1094645;1062476;1094437;1064411;1031505;1146627;1146626;1177612

489. Adenylate kinase, dAMP kinase, EC 2.7.4.11
   ATP + dAMP <=> ADP + dADP  (cytoplasm)
   Genes: 1101717;1101716;1101715;1117328;1117329;1117327;1149965;46678;1171415;1162585;1182251;1132195;1083282;1082372;1083554;1156798;1006847;1075262;1077781;1077777;1142537

490. Nucleoside-diphosphate kinase, EC 2.7.4.6
   ATP + dADP <=> ADP + dATP  (cytoplasm)
   Genes: 212435;1141590;1170011;1141591;1001423;1115321;1161576;1115320;1099716;1099714;1099715;1130857;1149074;1156096;1181160;1079992;1079780;1080517;1069071;1076556;1076555;1141592;1115322

491. Guanylate kinase, EC 2.7.4.8
   dATP + GMP <=> dADP + GDP  (cytoplasm)
   Genes: 143052 or 1179769;1140319;1188743;1168771;1227137

492. Ribonucleotide reductase, EC 1.17.4.1
   GDP + Reduced thioredoxin => dGDP + Water + Oxidized thioredoxin  (cytoplasm)
   Genes: 1131479;1156456;1142078;1162094;1081146;1116399;1116398;1116400;1100794;1100795;1100796;1004153;1149507;1063198;56635;1170662;1181711;1080697;1066220;1080632;1076590;1142079 and 1138219;1126166;1159848;57102;1153956;1126165;1187062;1031508;1110523;1167182;1110524;1110525;1126164;1065224;1094280;1094645;1062476;1094437;1064411;1031505;1146627;1146626;1177612

493. Nucleoside-diphosphate kinase, EC 2.7.4.6
   ATP + dGDP <=> ADP + dGTP  (cytoplasm)
   Genes: 212435;1141590;1170011;1141591;1001423;1115321;1161576;1115320;1099716;1099714;1099715;1130857;1149074;1156096;1181160;1079992;1079780;1080517;1069071;1076556;1076555;1141592;1115322

494. Guanylate kinase, EC 2.7.4.8
   ADP + dGDP <=> ATP + dGMP  (cytoplasm)
   Genes: 143052 or 1179769;1140319;1188743;1168771;1227137

495. 5'-nucleotidase, EC 3.1.3.5
   dGMP + Water => Deoxyguanosine + Orthophosphate  (cytoplasm)
   Genes: 1169260;1228509;128775;1189270;1180382;52614;1189269;1180381;1180383;1189271;1148515;1140905

496. Purine nucleotide phosphorylase, xanthosine phosphorylase, EC 2.4.2.1
   Deoxyguanosine + Orthophosphate <=> 2-Deoxy-D-ribose 1-phosphate + Guanine  (cytoplasm)
   Genes: 1095290;178461;1067547;1139384;1061695;1095226;1178810;1096700;1063325;1224638;1168048;1139383;1160397;1068249;1112298;1112299;1095233;1147385;1187980;1178809;1127947;1127946;1154681

497. Purine-nucleoside phosphorylase, EC 2.4.2.1
   2-Deoxy-D-ribose 1-phosphate + Uracil => Deoxyuridine + Orthophosphate  (cytoplasm)
   Genes: 1095290;178461;1067547;1139384;1061695;1095226;1178810;1096700;1063325;1224638;1168048;1139383;1160397;1068249;1112298;1112299;1095233;1147385;1187980;1178809;1127947;1127946;1154681

498. Purine-nucleoside phosphorylase, EC 2.4.2.1
   2-Deoxy-D-ribose 1-phosphate + Thymine => Thymidine + Orthophosphate  (cytoplasm)
   Genes: 1095290;178461;1067547;1139384;1061695;1095226;1178810;1096700;1063325;1224638;1168048;1139383;1160397;1068249;1112298;1112299;1095233;1147385;1187980;1178809;1127947;1127946;1154681

499. Hypoxanthine phosphoribosyltransferase, EC 2.4.2.8
   Guanine + 5-Phospho-alpha-D-ribose 1-diphosphate => GMP + Pyrophosphate  (cytoplasm)
   Genes: 1081748;1080663;1081198;1149140;1201860;1156156;1181270;1002025;1161680;210854;1115511;1115512;1115513;1170129;1141707;1099906;1099907;1099908;1076510;1068918;1061242;1141706;1130970

500. Guanylate kinase, EC 2.7.4.8
   ATP + GMP <=> ADP + GDP  (cytoplasm)
   Genes: 143052 or 1179769;1140319;1188743;1168771;1227137

501. 5'-nucleotidase, EC 3.1.3.5
   GMP + Water => Guanosine + Orthophosphate  (cytoplasm)
   Genes: 1169260;1228509;128775;1189270;1180382;52614;1189269;1180381;1180383;1189271;1148515;1140905

502. Purine nucleosidase/purine nucleoside hydrolase, EC 3.2.2.1
   Guanosine + Water => Guanine + D-Ribose  (cytoplasm)
   Genes: 1169013;1140609;55818;1189010;1180075;1041328

503. D-Ribose reductase, EC 1.1.1.21
   NADPH + D-Ribose <=> NADP+ + Ribitol  (cytoplasm)
   Genes: 1075697;1091112;1217943;1094298;1176356;1217942;1091698;53686;1136990;1075742;1126433;1094553;1126434;1126432;1138365;50504;1094608;1154036;1187200;1177760;1159924;1167313;1032203;1110789;1110788;1110790;1150423;1082988;1132966;1082505;1083953;46249;1172216;1217944;1153081;1070141;1068932;1064612;1067733;1063350;1065766;1065953;1146756;1091902

504. Ribitol dehydrogenase, EC 1.1.1.56
   NAD+ + Ribitol <=> NADH + D-Ribulose  (cytoplasm)
   Genes: 1108535;1091317;1159174;1108534;1072584;1124173;1186077;1124174;1070065;183900;1153080;1176355;1091526;1217941;1077604;1108536;1136989;1091990;1124175;1166245 or 1155007;1176790;1091392;1061211;1153362;1137417;1155008;1091844;1070377;1179231;1139799;42574 or 1131693;1149641;1162252;192184;1004965;1181881;1170889;1156560;1142229;1142228 or 1178672;1139251;39027 or 1153796;1159734;1171899;1070203;1008871;1083040;1132663;1074382;1142905;1150203;1074373;1083160;1117909;1117908;1117907;46405;1162975;1102300;1102299;1083542;1102298;1182666;1157006;1220798;1177387;1068831;1093264;1093705;1110203;1125842;1125843;1186893;50731;1073732;1220804;1167018;1137992;1110204;1220801 or 1133388;1172639;1084938;1085021;1103411;1103410;1103409;1150748;1071543;1143288;203198;1084985;1183171;1157377;1119025;1119024;1119023;1163470;1079404;1079315;1011274

505. Ribitol dehydrogenase, EC 1.1.1.56
   NADP+ + Ribitol <=> NADPH + D-Ribulose  (cytoplasm)
   Genes: 1155007;1176790;1091392;1061211;1153362;1137417;1155008;1091844;1070377;1179231;1139799;42574 or 1131693;1149641;1162252;192184;1004965;1181881;1170889;1156560;1142229;1142228 or 1178672;1139251;39027

506. Ribulokinase, EC 2.7.1.47
   ATP + D-Ribulose => ADP + D-Ribulose 5-phosphate  (cytoplasm)
   Genes: 1149130;1063303;1130959;1062669;1080814;1080812;1170118;1099878;1099877;1156146;1099879;1181259;1161669;1115482;1115484;1115483;1001967;1001964;1081267;1062306;53716;1141686

507. Ribulose reductase
   NADPH + D-Ribulose <=> D-Arabitol + NADP+  (cytoplasm)
   Genes: 1072246;1085072;1150480;189384;1133042;1085052;1172297;1074794;1132114;1117196;1117195;1156752;1156751;206203;1006381;1142460;1142461;1182174;1171333;1162513;1149915;1101583;1101582;1084538;1079305;1082946;1082519;1073326;1073255;1149918;1006384;1006387;1142462;1142463;1006395

508. Aldehyde reductase, EC 1.1.1.21
   D-Arabinose + NADPH <=> D-Arabitol + NADP+  (cytoplasm)
   Genes: 1075697;1091112;1217943;1094298;1176356;1217942;1091698;53686;1136990;1075742;1126433;1094553;1126434;1126432;1138365;50504;1094608;1154036;1187200;1177760;1159924;1167313;1032203;1110789;1110788;1110790;1150423;1082988;1132966;1082505;1083953;46249;1172216;1217944;1153081;1070141;1068932;1064612;1067733;1063350;1065766;1065953;1146756;1091902

509. D-arabitol dehydrogenase, EC 1.1.1.11
   D-Arabitol + NADP+ <=> NADPH + D-Xylulose  (cytoplasm)
   Genes: 1101911;1101912;1101910;1142675;1142674;1150043;1162725;1117519;1117520;1117521;1156867;1182402;1171588;1082515;1083599;1132362;1082922;196413;1063899;1059298;1063950;1007600

510. D-Xylulose reductase (xylitol dehydrogenase), EC 1.1.1.9
   NAD+ + Xylitol <=> NADH + D-Xylulose  (cytoplasm)
   Genes: 1108535;1091317;1159174;1108534;1072584;1124173;1186077;1124174;1070065;183900;1153080;1176355;1091526;1217941;1077604;1108536;1136989;1091990;1124175;1166245 or 1153796;1159734;1171899;1070203;1008871;1083040;1132663;1074382;1142905;1150203;1074373;1083160;1117909;1117908;1117907;46405;1162975;1102300;1102299;1083542;1102298;1182666;1157006;1220798;1177387;1068831;1093264;1093705;1110203;1125842;1125843;1186893;50731;1073732;1220804;1167018;1137992;1110204;1220801 or 1133388;1172639;1084938;1085021;1103411;1103410;1103409;1150748;1071543;1143288;203198;1084985;1183171;1157377;1119025;1119024;1119023;1163470;1079404;1079315;1011274 or 1184171;53356;1174010;1164423;1211637;1151576;1087297;1087407;1087486;1075162;1074573;1078386;1211639;1134727;1157971;1105052;1105050;1105051;1120689;1120690;1120688;1144070

511. Xylulose kinase, EC 2.7.1.17
   ATP + D-Xylulose => ADP + D-Xylulose 5-phosphate  (cytoplasm)
   Genes: 1134854;1120838;1120837;1120836;209771;1174145;1158028;1087859;1075803;1076664;1151642;1212002;1105199;1105198;1105200;1164528;1087340;1074698;1184282;1087390;1144181

512. Ribulose reductase (NAD)
   NADH + D-Ribulose <=> D-Arabitol + NAD+  (cytoplasm)

513. Inosine kinase, EC 2.7.1.73
   ATP + Guanosine => ADP + GMP  (cytoplasm)

514. DNA-directed DNA polymerase, EC 2.7.7.7
   11.019 ATP + 0.794 dAMP + 0.826 dCMP + 0.826 dGMP + 0.794 dTMP + 7.778 Water => 11.019 ADP + Deoxyribonucleic acid + 11.019 Orthophosphate  (cytoplasm)
   Genes: (1095690;1096216;1128586;1168332;1112939;1112940;1112938;1154995;53113;1147632;1139791;1160619;1147630;1188279;1128587;1128588;1179223;1037657;1095287;1073311;1065363;1062916 and 1154996;1155001;1160621;1160620;1128589;1188280;1128590;1096242;1139792;1095171;1168333;209213;1112941;1037674;1179224;1112943;1096581;1128591;1112942;1147633;1074106;1076675;1062247;1037678;1147636;1147635 and 1169191;1114117;1129768;1129767;1129769;1114116;1114115;1042311;1042308;1180300;207921;1189199;1148455;1148454;1063164;1098738;1066192;1066833;1098385;1098787;1042314;1140823) or 1211283;1074882;1074881;1134564;1086600;1086997;1173839;1120520;1120521;1120522;1086202;1151458;210383;1071208;1104889;1104888;1104890;1184066;1164319;1144018;1157905 or 40350;1104311;1134082;1173337;1119941;1119942;1119940;1163950;1183668;1104312;1104313;1157682;1151180;52637;1098988;1189200;1155505;1061681;1129770;1098149;1129772;1098542;1129771;1161054;1114119;1114120;1148456;1148457;1140824;1042317;1067334;1114118;1169192;1070494;1180301;1013957;1086494;1086677;1086867;1062878;1066048;1068575;1013951 or 1218438;1159267;1166368;1218436;1137180;1186210;1108782;1124426;1108783;1218440;1124425;1072985;1091185;1072377;1176550;1091556;1218442;1092024;53636;1108784;1074213;1124427;1153219 or 1187672;1223450;1167756;179102;1138974;1178386 or 1175862;1088031;1158883;1123309;1123311;1061895;1123310;1185720;1216600;1062328;1165904;1152652;1068738;173303;1107677;1107676;1089441;1136504;1107675;1088312 or 1126374;1094711;1060179;1159905;1126376;1110732;1177727;1167284;1221824;1060405;1154017;1187169;1094495;1221817;1138335;1063947;1221820;1110731;1126375;1094044;1138334;1221810;1177726;1187168;1094251;1126373;1221811;1110730;1059519;1146733;1110729 or 1188907;176678;1168920;1227537;1140495;1179954 or 1112650;1128295;1225270;1128296;1139644;1128297;1188136;179788;1095504;1095406;1069951;1096399;1179071;1112649;1074878;1112651;1077467;1225271;1160524;1154896;1225272 or 1116288;1067649;1080976;1203157;1156420;1149469;1100683;1081589;1068861;1181658;1162049;1131429;1116287;184522;1170606;1116286;1100682;1065095;1081312;1142032;1100684 or 1135582;1121758;1158376;1106122;1077924;206569;1152066;1089543;1088694;1174904;1184913;1106123;1214057;1121759;1069072;1106121;1121757;1214059;1088392;1070958;1088441;1214063;1121760;1074394;1106124;1106120;1121755;1078186;1090134;1214051;1158375;1106119;1184912;1214053;1121756;1152065;1214050;1089802;1106118;1121754;1069988;173949;1174903;1071579;1088500;1184914;1069691;1088436;1106125;1174905;1121761;1144751;1144750;1165131

515. Ribonucleotide reductase, small subunit (alt), beta chain, EC 1.17.4.1
   CDP + Reduced thioredoxin => dCDP + Water + Oxidized thioredoxin  (cytoplasm)
   Genes: 1131479;1156456;1142078;1162094;1081146;1116399;1116398;1116400;1100794;1100795;1100796;1004153;1149507;1063198;56635;1170662;1181711;1080697;1066220;1080632;1076590;1142079 and 1138219;1126166;1159848;57102;1153956;1126165;1187062;1031508;1110523;1167182;1110524;1110525;1126164;1065224;1094280;1094645;1062476;1094437;1064411;1031505;1146627;1146626;1177612

516. Nucleoside-diphosphate kinase, EC 2.7.4.6
   ATP + dCDP <=> ADP + dCTP  (cytoplasm)
   Genes: 212435;1141590;1170011;1141591;1001423;1115321;1161576;1115320;1099716;1099714;1099715;1130857;1149074;1156096;1181160;1079992;1079780;1080517;1069071;1076556;1076555;1141592;1115322

517. Nucleoside-phosphate kinase/ATP:UMP-CMP phosphotransferase/cytidylate kinase, EC 2.7.4.14
   ATP + dCMP <=> ADP + dCDP  (cytoplasm)
   Genes: 1074753;1131547;1162142;1116488;1116490;1116489;1156487;1081904;1081969;50815;1004451;1100884;1170735;1100885;1100886;1181764;1149552;1060395;1068924;1142123;1142124;1082206

518. Ribonucleotide reductase, small subunit (alt), beta chain, EC 1.17.4.1
   Reduced thioredoxin + UDP => dUDP + Water + Oxidized thioredoxin  (cytoplasm)
   Genes: 1131479;1156456;1142078;1162094;1081146;1116399;1116398;1116400;1100794;1100795;1100796;1004153;1149507;1063198;56635;1170662;1181711;1080697;1066220;1080632;1076590;1142079 and 1138219;1126166;1159848;57102;1153956;1126165;1187062;1031508;1110523;1167182;1110524;1110525;1126164;1065224;1094280;1094645;1062476;1094437;1064411;1031505;1146627;1146626;1177612

519. Nucleoside-diphosphate kinase, EC 2.7.4.6
   ATP + dUDP <=> ADP + dUTP  (cytoplasm)
   Genes: 212435;1141590;1170011;1141591;1001423;1115321;1161576;1115320;1099716;1099714;1099715;1130857;1149074;1156096;1181160;1079992;1079780;1080517;1069071;1076556;1076555;1141592;1115322

520. dUTP pyrophosphatase (dUTPase), EC 3.6.1.23
   dUTP + Water => dUMP + Pyrophosphate  (cytoplasm)
   Genes: 1132212;1205286;1162600;172313;1171435;1182267;1101732;1156804;1117344;1117345;1101733;1083656;1073536;1149972;1082916;1101730;1083012;1117342;1068156;1059551

521. Thymidylate synthase, EC 2.1.1.45
   dUMP + 5,10-Methylenetetrahydrofolate => 7,8-Dihydrofolate + dTMP  (cytoplasm)
   Genes: 1156176;1115568;1149161;1081081;1061360;1115572;1081520;1201968;1063922;1099967;1081139;1181298;1061551;1161709;1115571;1099966;1170158;1201966;1131001;1181297;1067029;1081681;1115569;1002183;1115570;1170157;1099965;1099963;1161708;1081602;1131000;1141737;1078453;1141738;1099964

522. dTMP kinase/thymidylate kinase, EC 2.7.4.9
   ATP + dTMP <=> ADP + dTDP  (cytoplasm)
   Genes: 1079843;1079865;1181156;56895;1130853;1201478;1115314;1115315;1115316;1170007;1079691;1161572;1070906;1069603;1065707

523. Nucleoside-diphosphate kinase, EC 2.7.4.6
   ATP + dTDP <=> ADP + dTTP  (cytoplasm)
   Genes: 212435;1141590;1170011;1141591;1001423;1115321;1161576;1115320;1099716;1099714;1099715;1130857;1149074;1156096;1181160;1079992;1079780;1080517;1069071;1076556;1076555;1141592;1115322

524. 5'-nucleotidase, EC 3.1.3.5
   dTMP + Water => Thymidine + Orthophosphate  (cytoplasm)
   Genes: 1169260;1228509;128775;1189270;1180382;52614;1189269;1180381;1180383;1189271;1148515;1140905

525. Uridylate kinase, EC 2.7.4.9
   ATP + dUMP <=> ADP + dUDP  (cytoplasm)
   Genes: 1079843;1079865;1181156;56895;1130853;1201478;1115314;1115315;1115316;1170007;1079691;1161572;1070906;1069603;1065707

526. 5'-nucleotidase, EC 3.1.3.5
   dUMP + Water => Deoxyuridine + Orthophosphate  (cytoplasm)
   Genes: 1169260;1228509;128775;1189270;1180382;52614;1189269;1180381;1180383;1189271;1148515;1140905

527. choline sulfotransferase, EC 2.8.2.6
   Choline + 3'-Phosphoadenylyl sulfate <=> Choline sulfate + Vacuolar protons + Adenosine 3',5'-bisphosphate  (cytoplasm)

528. Choline sulphatase, EC 3.1.6.6
   Choline sulfate + Vacuolar protons + Water <=> Choline + Sulfate  (cytoplasm)
   Genes: 1169303;1161125;1228666;1114288;1180451;1114289;1189314;1072275;1129940;1129941;1098222;55721;1097754;1155597;1077448;1129939;1114287;1098074;1228664;1071514;1114286;1114285;1189313;1098552;1129938;1129937;1161124;1228660;1098130;1074116;1155596;1180450;1075625;1140973

529. Nitrite reductase, EC 1.7.1.4
   Vacuolar protons + Nitrite + 3 NADPH => 2 Water + 3 NADP+ + Ammonium  (cytoplasm)
   Genes: 1228024;1169111;1140730;1180204;1189115;198539;1098967;1098095;1129665;1129664;1228028;1161016;1114016;1114015;1155466;1097788;1072183;1074378;1077630;1129666;1114017;1148378

530. Non enzymatic reaction
   Ammonium <=> Vacuolar protons + Ammonia  (cytoplasm)

531. Porphobilinogen deaminase, EC 2.5.1.61
   4 Vacuolar protons + Water + 4 Porphobilinogen => 4 Ammonium + Preuroporphyrinogen; Hydroxymethylbilane  (cytoplasm)
   Genes: 1117688;1117689;1083095;1150104;1083434;1206100;1156925;1132494;35859;1162839;1102079;1102080;1102078;1082292;1064613;1171723;1182520;1078604;1076215;1117687 or 211909;1097219;1140010;1155147;1160724;1113167;1113166;1113168;1097638;1179451;1128812;1128814;1226318;1168490;1188446;1128813;1097385;1060791;1070038;1067608;1147757

532. Uroporphyrinogen III synthase, EC 4.2.1.75
   Preuroporphyrinogen; Hydroxymethylbilane => Water + Uroporphyrinogen III  (cytoplasm)
   Genes: 1169387;1228992;1189398;1130119;1130120;1114469;1114468;1114467;1130118;1043298;207707;1148615;1180583;1180582;1189397;177722;1098099;1097874;1099006;1066293;1072785;1064984;1148616;1141100

533. Uroporphyrinogen-III C-methyltransferase, EC 2.1.1.107
   2 S-Adenosyl-L-methionine + Uroporphyrinogen III => 2 S-Adenosyl-L-homocysteine + Precorrin-2  (cytoplasm)
   Genes: 1154905;1179087;53053;1069979;1225309;1160533;1096752;1112684;1112685;1112683;1139661;1188152;1069363;1096294;1128330;1095769;1128331;1168210;1128332;1074831 and 40127;1184229;1016521;1144126;1174081

534. Precorrin-2 dehydrogenase, EC 1.3.1.76
   NAD+ + Precorrin-2 => NADH + Sirohydrochlorin  (cytoplasm)
   Genes: 1154905;1179087;53053;1069979;1225309;1160533;1096752;1112684;1112685;1112683;1139661;1188152;1069363;1096294;1128330;1095769;1128331;1168210;1128332;1074831 and 40127;1184229;1016521;1144126;1174081

535. Sirohydrochlorin ferrochelatase, EC 4.99.1.4
   Fe2+ + Sirohydrochlorin => 2 Vacuolar protons + Siroheme  (cytoplasm)
   Genes: 1154905;1179087;53053;1069979;1225309;1160533;1096752;1112684;1112685;1112683;1139661;1188152;1069363;1096294;1128330;1095769;1128331;1168210;1128332;1074831 and 40127;1184229;1016521;1144126;1174081

536. Iron release from coprogen B
   3 Vacuolar protons + Coprogen B with iron bound => Fe3+ + Coprogen B without iron bound + Fe3+  (cytoplasm)
   Genes: 1159654;1109963;1109962;1109964;1177256;1029962;1186775;1125600;1125599;1066906;1029960;1093615;1093088;1153711;1137868;50657;1063230;1146373;1059752;1166909

537. Iron transporter
   <=> Fe3+ + Fe3+  (cytoplasm)
   Genes: 1132446;1205954;1162796;35907;1171674;1182474;1084224;1117619;1117621;1117620;1083076;1083443;1205960;1156903;1150082;1205958;1059045;1067639;1068493;1102012;1102011;1102010

538. Conversion of iron3 to iron2
   Fe3+ + Fe3+ => Fe2+  (cytoplasm)

539. Remove? - Taurine deaminase
   Vacuolar protons + Water + Taurine => Ammonium + Isethionic acid  (cytoplasm)

540. Polyphosphate kinase
   ATP + Vacuolar protons => ADP + Polyphosphate  (cytoplasm)
   Genes: 1150861;1085724;1172815;1208876;1119335;42394;1183311;1074289;1085354;1163606;1119334;1133559;1103718;1071209;1208874;1119333;1078859;1085276;1103716;1103717;1172814;1119330;1119331;1183310;1119332;1133558;1163605;1208872;1103713;1103715;1103714;1072074;1075829;1085755;1085579;1085400;1208868;1069766;49667;1208878;1143410;1157473

541. Polyphosphate breakdown
   Water + Polyphosphate => Vacuolar protons + Orthophosphate  (cytoplasm)

542. V-ATPase
   ATP + Vacuolar protons + Water => ADP + Orthophosphate + Vacuolar protons  (cytoplasm)
   Genes: 1152390;1158664;1122626;1106990;1165581;1185382;1122627;1175445;47085;1106988;1106989;1122625;1022765;1145198;1136104;1088868;1088261;1071953;1074335;1090165;1070613 or 1145541;1158959;204317;1175975;1185798;1024876;1022347;1185302;197567;1136018;1175355;1122467;1165507;1106833;1152770;1122468;1106831;1106832;1122469;1145122;1152328;1158609;1090999;1079381;1090825;1090909;1088101;1088631;1089171;1071624;1076645;1062085;1064637;1065962;1136616;1022356;1145123;1165981;1145540 or 1152447;1185442;1089707;1165639;1145249;1023132;1122770;1122769;1158711;1068822;1122771;1175523;52388;1107134;1107133;1107132;1090188;1062792;1023130;1122768;1122767;1122766;1185441;1107131;1165638;1107130;1107129;1066228;1089762;1136181;1088882;1061172;1152448;1136180;1059168;1059783;1145248;1089992;1089088;52387;1175522;1145250;1158710

543. Superoxide dismutase, EC 1.15.1.1
   Vacuolar protons + Superoxide => Hydrogen peroxide + Oxygen  (cytoplasm)
   Genes: 1174197;1087961;1087820;1087471;1120891;1120892;1120893;1134902;1017027;1105255;1105254;1105253;1164571;209716;1144227;1144226;1158049;1151665;1076517;1071486;1069605;1184330

544. Thiamine thiazole synthase
   Glycine + 2 Vacuolar protons + NAD+ + thiA protein (unused) => 3 Water + Nicotinamide + thiA protein (used) + ADP-5-ethyl-4-methylthiazole-2-carboxylate  (cytoplasm)
   Genes: 1154434;1034958;1034966;1096263;1147185;1147186;1095134;1178454;1127419;1127418;1127420;1187727;1167805;1111771;1111772;1139034;199098;1111773;1095631;1034955;1079134;1075501;1071845;1160225

545. Unknown hydrolase
   Water + ADP-5-ethyl-4-methylthiazole-2-carboxylate => AMP + Carbon dioxide + 5-(2-Hydroxyethyl)-4-methylthiazole phosphate; 4-Methyl-5-(2-phosphooxyethyl)thiazole  (cytoplasm)

546. Thiamin phosphate synthase, EC 2.5.1.3
   Vacuolar protons + 5-(2-Hydroxyethyl)-4-methylthiazole phosphate; 4-Methyl-5-(2-phosphooxyethyl)thiazole + 4-amino-2-methyl-5-phosphooxymethylpyrimidine => Orthophosphate + Thiamine monophosphate  (cytoplasm)
   Genes: 1085576;1085158;1208848;1133553;1072115;1103698;1103699;1157468;1163600;1119317;1119315;1119316;1150856;1072111;1183305;1172809;1085477;1067695;1103700;49671

547. Thiamin phosphatase
   Water + Thiamine monophosphate => Orthophosphate + Thiamine  (cytoplasm)

548. Thiaminpyrophosphokinase, EC 2.7.6.2
   ATP + Thiamine => AMP + Thiamin pyrophosphate  (cytoplasm)
   Genes: 1211924;1134827;1174118;1184256;180383;1164501

549. Nicotinamidase, EC 3.5.1.19
   Water + Nicotinamide => Ammonia + Nicotinate  (cytoplasm)
   Genes: 1135215;48305;1184607;1164834;1144479;1174521;1018681

550. Nicotinate phosphoribosyltransferase, EC 2.4.2.11
   Nicotinate + 5-Phospho-alpha-D-ribose 1-diphosphate => Nicotinate D-ribonucleotide + Pyrophosphate  (cytoplasm)
   Genes: 1163421;1010908;1074969;1074947;1150711;1118910;1118909;1118908;1103294;1103293;1183119;1103292;1157343;50290;1084950;1172584;1084326;1084863;1076289;1133334

551. 5'-nucleotidase, EC 3.1.3.5
   Water + Nicotinate D-ribonucleotide => Nicotinate D-ribonucleoside + Orthophosphate  (cytoplasm)
   Genes: 1169260;1228509;128775;1189270;1180382;52614;1189269;1180381;1180383;1189271;1148515;1140905

552. NMN nucleosidase, EC 3.2.2.14
   Water + Nicotinamide D-ribonucleotide <=> Nicotinamide + D-Ribose 5-phosphate  (cytoplasm)

553. pyridoxal 5-phosphate synthase, EC 4.3.3.6
   L-Glutamine + D-Ribose 5-phosphate + Glycerone phosphate => L-Glutamate + 3 Water + Orthophosphate + Pyridoxal 5-phosphate  (cytoplasm)
   Genes: 1078477;1125698;1146422;1110060;1110061;1110062;1030254;1159689;1177308;1137919;1093070;1186822;1153748;54702;1125696;1166954;1125697;1093616;1060827;1062102;1030255;1146424;1093125 and 1163562;1183268;1011883;1133493;1172749;54027;1119246;1085472;1103629;1157443;1085324;1085501;1119248;1119247;1150818;1059526;1103630;1103631;1069753;1063376

554. Histidinol-phosphate aminotransferase, EC 2.6.1.9
   L-Glutamate + 3-(Imidazol-4-yl)-2-oxopropyl phosphate <=> 2-Oxoglutarate + L-Histidinol phosphate  (cytoplasm)
   Genes: 1150274;1118030;1118031;1118032;1182720;1171984;1102421;1102422;1206754;1078360;1102423;1077705;1084115;1083431;1082749;1077932;122683;1171985;1118034;1118035;1132742;1083907;1118033;1102424;1009092;1182721;1102425;1102426;1082294;1142941;1163030;171507;1074900;1063031;124008;1082724;1059184;1132741;1163029;1206757;1142942;1157052

555. Homocitrate synthase, EC 2.3.3.14
   Acetyl coenzyme A + 2-Oxoglutarate + Water => Coenzyme A + (R)-2-Hydroxybutane-1,2,4-tricarboxylate  (cytoplasm)
   Genes: 1059809;1111231;1187429;1111230;1160063;1111232;1167529;1094445;1094302;54991;1093807;1178034;1138629;1154197;1033411;1126877;1033409;1126875;1126876;1068448;1146946;1059612

556. 2-aminoadipate transaminase, EC 2.6.1.39
   L-Glutamate + 2-Oxoadipate <=> 2-Oxoglutarate + 2-aminoadipate  (cytoplasm)
   Genes: 1175136;1158487;1106482;1106481;1106480;52238;1122118;1122119;1122117;1135805;1165321;1021322;1152196;1089648;1088348;1076483;1075799;1088756;1073315;1021321;1144929;1144930;1185112

557. Saccharopine dehydrogenase (NAD+, L-lysine forming), EC 1.5.1.7
   Water + NAD+ + Saccharopine <=> 2-Oxoglutarate + L-Lysine + NADH  (cytoplasm)
   Genes: 1158574;1066804;207003;1106730;1106731;1122368;1122369;1088174;1089148;1063731;1135945;1215091;1106732;1185241;1165445;1088793;1122367;1175280;1064360;1106733;1175281;1185242;1145054;1135946;1122370;1165446;1022058;1088311;1066317;1152285

558. Phenylalanine:alpha-ketoglutarate aminotransferase, EC 2.6.1.1
   L-Glutamate + Phenylpyruvate <=> 2-Oxoglutarate + L-Phenylalanine  (cytoplasm)
   Genes: 1093188;141281;1062768;1177012;1137634;1153511 or 1200821;1080278;50187;1080322;1080245;1200822;1071143;1148927;1169744;1077024;1078755;1169743;215066;1130603 or 1126705;1032988;1154144;1126704;1126706;1111061;1111060;1093979;1032983;1094663;1059153;1177947;214397;1160012;1064158;1167455;1094372;1111059;1138546;1187350;1146869;1059003;1146870 or 1166526;56390;1146035;1027980;1109098;1186376;1159364;1124741;1124740;1124739;1109099;1137359;1109100;1176731;1091775;1091333;1092053;1153322;1079091;1079302;1078945 or 1133806;1119538;1183460;186098;1119537;1103907;1085330;1163749;1103906;1157547;1103905;1085798;1150986;1085131;1012728;1173059;1119539;1079259;1079384;1063618;1143506;1143507 or 1154203;1138640;1094485;1146952;1160065;1187434;1146951;1094036;1178045;1126884;1126886;1126885;1111241;1167534;1033426;1094301;1111240;1111239;214270;1076966;1077012;1069404;1033430;1146953 or 1109661;1159550;1125297;1125298;1125296;1064790;1109659;1177090;1092794;1186656;1029425;1062935;1153574;1166795;1093582;1092709;45764;1064886;1137710;1146290;1029430;1146289;1146291;1109660

559. Tyrosine transaminase, EC 2.6.1.5
   3-(4-Hydroxyphenyl)pyruvate + L-Glutamate <=> 2-Oxoglutarate + L-Tyrosine  (cytoplasm)
   Genes: 1175136;1158487;1106482;1106481;1106480;52238;1122118;1122119;1122117;1135805;1165321;1021322;1152196;1089648;1088348;1076483;1075799;1088756;1073315;1021321;1144929;1144930;1185112

560. Xanthine dioxygenase, EC 1.14.11.48
   2-Oxoglutarate + Oxygen + Xanthine => Carbon dioxide + Succinate + Uric acid  (cytoplasm)
   Genes: 1182902;1150410;1157174;1132950;35399;1118425;1118426;1118424;1083069;1172200;1084100;1102814;1163207;1102813;1102812;1084077;1074385;1073600;1072923;1207348

561. tyrosine O-prenyltransferase, EC 2.5.1.122
   Dimethylallyl diphosphate + L-Tyrosine => Pyrophosphate + 4-O-dimethylallyl-L-tyrosine  (cytoplasm)
   Genes: 1082112;1170852;1181857;1101055;1162228;1156545;1059697;1082009;1101054;1116658;1116659;1149620;1131657;1061002;123820;1203887

562. Aminoacyl-tRNA synthetase (Tyr)
   ATP + L-Tyrosine + Aminoacyl-tRNA (Tyr) => AMP + Pyrophosphate + Aminoacyl-tRNA (Tyr) loaded  (cytoplasm)
   Genes: 1126467;1126466;1138397;1154053;1187216;1062761;1093939;54566;1094698;1159936;1221975;1110822;1177792;1110823;1167328;1067743;1110824;1069189

563. Non-ribosomal peptide synthase
   L-Phenylalanine + L-Tyrosine + 2 L-Valine => 4 Water + cyclo-(VVFY)  (cytoplasm)
   Genes: 1155376;1227500;1098894;52774;1160938;1129456;1077137;1227498;1140485;1168912;1188897;1179943;1227504;1113810;1227502;1073154;1148183;1148184;1113809

564. Catalase-peroxidase, EC 1.11.1.21
   Oxygen + L-Phenylalanine => Carbon dioxide + Water + 2-Phenylacetamide  (cytoplasm)

565. amidase, EC 3.5.1.4
   Water + 2-Phenylacetamide => Ammonia + Phenylacetate  (cytoplasm)
   Genes: 1095917;1061024;1167893;1160287;1127606;1127607;1062303;1096303;1223939;1187817;1139137;1154505;1178560;1111961;1111960;38912;1065585;1099265;1200629;121710;1114867;1079954;1148842;1200631;1155936;1130505;1200637;1161342;1180904;1169634;1200635;1200633;1035489;1169635 or 40014;1174206;1069037;1134911;1151671;1212158;1087683;1074000;1087171

566. Phenylacetaldehyde dehydrogenase, EC 1.2.1.39
   Water + NAD+ + Phenylacetaldehyde <=> NADH + Phenylacetate  (cytoplasm)
   Genes: 1165232;1175032;1135702;1185022;175251;1214432

567. Phenylacetate 2-hydroxylase, EC 1.14.13.-
   NADPH + Oxygen + Phenylacetate => 2-Hydroxyphenylacetic acid + Water + NADP+  (cytoplasm)
   Genes: 1136930;1186031;1176294;1091757;1153025;1091505;1159134;1091280;1217763;1124063;183742;1069182;1124062;1108425;1124064;1108426;1074876;1108424;1072331;1108429;1075372;49153;1186032;1124066;1124067;1153026;1124065;1108428;1108427;1176295;1071049;1091472;1071695;1159135;1091199;1091871;1217765;1166204

568. 2-Phenylacetate 5-hydroxylase
   2-Hydroxyphenylacetic acid + NADPH + Oxygen => Water + Homogentisate + NADP+  (cytoplasm)
   Genes: 1154464;1167846;1035184;1096382;1062390;1063095;1127505;1127506;1127504;1139078;1187766;1111859;1111860;1111861;199151;1147226;1096637;1160252;1095449;1063667;1147227;1178498

569. Homogentisate oxygenase, EC 1.13.11.5
   Homogentisate + Oxygen => 4-Maleylacetoacetate  (cytoplasm)
   Genes: 1096459;178499;1111618;1111619;1111617;1223397;1127264;1127265;1127266;1167739;1138946;1178359;1058917;1062638;1187654;1059555;1095754;1154372;1160179;1147129;1096037 or 1167844;1067489;1223800;1096325;1160251;1154463;1111856;1127502;1127503;1111857;1127501;1139076;38851;1096722;1111858;1096930;1062496;1187764;1063691;1147224;1147223;1178496

570. Maleylacetoacetate isomerase, EC 5.2.1.2
   4-Maleylacetoacetate <=> 4-Fumarylacetoacetate  (cytoplasm)
   Genes: 1178494;1223798;1187762;38849;1154461;1127496;1127497;1095173;1160249;1095304;1167842;1139074;1111851;1063414;1065903;1096086;1111852;1065437 or 1174371;1184477;1135068;1164711;1212608;1144355;180792

571. Fumarylacetoacetase, EC 3.7.1.2
   4-Fumarylacetoacetate + Water => Acetoacetate + Fumarate  (cytoplasm)
   Genes: 1095634;1154462;1059122;1160250;1127500;1187763;1167843;1178495;1035169;1111853;1139075;1111854;1127499;1127498;1067302;199148;1095187;1095684;1059189;1147222;1147221;1111855 or 1215613;1185416;37286;1061557;1175485;1122701;1107064;1215611;1136144;1165615;1215609;1088326;1058980;1122702;1107065;1088263

572. Acetoacetyl-CoA synthetase, EC 6.2.1.16
   Acetoacetate + ATP + Coenzyme A => Acetoacetyl coenzyme A + ADP + Orthophosphate  (cytoplasm)
   Genes: 1155426;1097898;1071496;1227815;1160982;1129578;1098176;1129577;1098693;1129576;1140618;38370;1169021;1113931;1113932;1113930;1073335;1077679;1189018;1180084

573. 3-hydroxy-3-methylglutaryl coenzyme A synthase, EC 2.3.3.10
   Acetoacetyl coenzyme A + Acetyl coenzyme A + Water <=> Coenzyme A + (S)-3-Hydroxy-3-methylglutaryl-CoA  (cytoplasm)
   Genes: 1185157;1165365;1089230;1021593;1144979;1152226;1144978;1158516;1122203;1122202;1175185;1122201;1106564;1106566;1106565;1090185;1089372;1135854;55566;1078532;1077857;1073512;1087766;1174226;56215;1087265;1134930;1151680;1212201;1066593;1064228;1087801;1212200;1075208

574. 3-hydroxy-3-methylglutaryl-coenzyme A (HMG-CoA) reductase isozyme, EC 1.1.1.34
   (S)-3-Hydroxy-3-methylglutaryl-CoA + 2 NADPH <=> Coenzyme A + (R)-Mevalonate + 2 NADP+  (cytoplasm)
   Genes: 1164829;1121202;1087977;1072764;1121203;1151811;1158175;1077156;1087271;1105564;1212963;1105565;209439;1121201;1075547;1087545;1212958;1105563;1174513;1184600;1105567;1105566;1087439;1073181;1073196;1212966;1174514;209436;1087946;1121205;1121204;1184601;1158176;1151812;1073107;1087184;1121206;1105568;1144473;1144472;1135208 or 1169813;1161430;1181001;1115048;1156006;1099445;1059608;1148971;1079696;1201026;43345;1099447;1099446;1062239;1068323;1115050;1115049;1079828;1079784;1079837;188317;1080547;1061131;1060148;1141462;1130669 or 1031325;1094549;1110481;1126123;1066490;1177575;1187028;1126122;1094229;1159832;1153940;1110482;213343;1059070;1110480;1094075;1061282;1126121;57113;1187027;1031321;1177574;1110479;1126120;1093790;1146594;1059569;1146595;1146593;1146596;1138182 or 1204207;1131803;1171007;1181947;1171008;44946

575. Mevalonate kinase, EC 2.7.1.36
   ATP + (R)-Mevalonate => ADP + (R)-5-Phosphomevalonate  (cytoplasm)
   Genes: 1159902;1094194;1094201;1187160;1154014;1177718;1138328;1110711;1062567;1110712;1167278;1221785;1126355;1126356;1063889;1093970;1126357;1110713;1076974;1146724;213169

576. Phosphomevalonate kinase, EC 2.7.4.2
   ATP + (R)-5-Phosphomevalonate => ADP + (R)-5-Diphosphomevalonate  (cytoplasm)
   Genes: 1149365;1202760;1081408;211137;1073171;1202762;1116053;1081673;1181535;1076673;1131278;1156340;1100449;1100448;1081476;1100447;1116054;1116052;1073469;1202754;1170450;1161931;1141923;1141924;1141925

577. Diphosphomevalonate decarboxylase, EC 4.1.1.33
   ATP + (R)-5-Diphosphomevalonate => ADP + Carbon dioxide + Isopentenyl diphosphate + Orthophosphate  (cytoplasm)
   Genes: 1153979;1031741;1177654;1126235;1126234;1126236;1167221;1110594;1094072;1094131;1094439;1110593;203692;1138264;1159868;1110592;1078181;1073777;1069417;1187100

578. Isopentenyl diphosphate:dimethylallyl diphosphate isomerase (IPP isomerase), EC 5.3.3.2
   Isopentenyl diphosphate <=> Dimethylallyl diphosphate  (cytoplasm)
   Genes: 1140874;1169233;1114172;1098560;1114174;1114173;1129825;1129826;1180349;1161075;1129824;1097936;1148497;52621;1189242;1155525;1068705;1148498;1099091;1068421;1066165;1228415

579. Prenyltransferase, EC 2.5.1.1
   Dimethylallyl diphosphate + Isopentenyl diphosphate => Geranyl diphosphate + Pyrophosphate  (cytoplasm)
   Genes: 1093111;1064192;1137692;1093723;1065915;1093181;1066183;1092738;1137693;1066332;1178523;1139101;1066876;1177071;1092995;194522;38877;194367;1177072;1153559;1153558